# Pentose and glucuronate interconversions - Luteitalea sp. TBR-22
KEGG pathway lub00040
Organism: Luteitalea sp. TBR-22 (Prokaryotes > Bacteria > Acidobacteriota > Luteitalea)
The steps and any description are KEGG's general ones. This genome's genes are matched to them by orthology.
Class: Metabolism > Carbohydrate metabolism

[Reactions]
* UDP-glucose <=> UDP-glucuronate. UDP-glucose + H2O + 2 NAD+ <=> UDP-glucuronate + 2 NADH + 2 H+ (R00286, EC 1.1.1.22). Catalysed by UDPglucose 6-dehydrogenase: ugd (TBR22_A29200).
* Xylitol <=> D-Xylulose. Xylitol + NAD+ <=> D-Xylulose + NADH + H+ (R01896, EC 1.1.1.14). Catalysed by L-iditol 2-dehydrogenase: TBR22_A21760.
* D-Xylulose <=> D-Xylulose 5-phosphate. ATP + D-Xylulose <=> ADP + D-Xylulose 5-phosphate (R01639, EC 2.7.1.17). Catalysed by xylulokinase: TBR22_A19800.
* D-Glucuronate <=> D-Fructuronate (R01482, EC 5.3.1.12). Catalysed by glucuronate isomerase: uxaC (TBR22_A02710).
* D-Mannonate <=> 2-Dehydro-3-deoxy-D-gluconate. D-Mannonate <=> 2-Dehydro-3-deoxy-D-gluconate + H2O (R05606, EC 4.2.1.8). Catalysed by mannonate dehydratase: TBR22_A09660, TBR22_A19920.
* D-Galacturonate <=> D-Tagaturonate (R01983, EC 5.3.1.12). Catalysed by glucuronate isomerase: uxaC.
* L-Xylulose <=> L-Xylulose 1-phosphate. ATP + L-Xylulose <=> ADP + L-Xylulose 1-phosphate (R01902, EC 2.7.1.5). Catalysed by rhamnulokinase: TBR22_A15240.
* L-Xylulose <=> L-Lyxose (R01906, EC 5.3.1.-). Catalysed by L-rhamnose isomerase / sugar isomerase: TBR22_A15250.
* D-Xylose => D-Xylonolactone. D-Xylose + NAD+ <=> D-Xylonolactone + NADH + H+ (R01429, EC 1.1.1.175). Catalysed by D-xylose 1-dehydrogenase: TBR22_A12980.
* D-Xylonate <=> 2-Dehydro-3-deoxy-D-xylonate. D-Xylonate <=> 2-Dehydro-3-deoxy-D-xylonate + H2O (R02429, EC 4.2.1.82). Catalysed by xylonate dehydratase: TBR22_A21850.
* 2-Dehydro-3-deoxy-D-xylonate => 2,5-Dioxopentanoate. 2-Dehydro-3-deoxy-D-xylonate <=> 2,5-Dioxopentanoate + H2O (R09186, EC 4.2.1.141). Catalysed by 2-dehydro-3-deoxy-D-arabinonate dehydratase: hpaG (TBR22_A49990).
* 2,5-Dioxopentanoate => 2-Oxoglutarate. 2,5-Dioxopentanoate + NAD+ + H2O <=> 2-Oxoglutarate + NADH + H+ (R11768, EC 1.2.1.-). Catalysed by alpha-ketoglutaric semialdehyde dehydrogenase: TBR22_A07530, TBR22_A36890.
* D-Xylose <=> D-Xylulose (R01432, EC 5.3.1.5). Catalysed by xylose isomerase: xylA (TBR22_A19780).
* 4-Deoxy-L-threo-hex-4-enopyranuronate <=> 5-Dehydro-4-deoxy-D-glucuronate (R13196, EC 4.2.99.25). Catalysed by unsaturated pyranuronate lyase: TBR22_A49140.
* D-Ribulose 5-phosphate <=> D-Xylulose 5-phosphate (R01529, EC 5.1.3.1). Catalysed by ribulose-phosphate 3-epimerase: TBR22_A28540.
* D-Arabinose <=> D-Ribulose (R01577, EC 5.3.1.3). Catalysed by L-fucose/D-arabinose isomerase: TBR22_A39400.
* D-Ribulose <=> D-Ribulose 5-phosphate. ATP + D-Ribulose <=> ADP + D-Ribulose 5-phosphate (R01526, EC 2.7.1.16, 2.7.1.47). Catalysed by L-ribulokinase: araB (TBR22_A39390); D-ribulokinase: TBR22_A48700.
* D-Ribulose 1-phosphate <=> Glycerone phosphate + Glycolaldehyde (R12696, EC 4.1.2.17). Catalysed by L-fuculose-phosphate aldolase: TBR22_A06810.
* L-Ribulose <=> L-Ribulose 5-phosphate. ATP + L-Ribulose <=> ADP + L-Ribulose 5-phosphate (R02439, EC 2.7.1.16). Catalysed by L-ribulokinase: araB.

[Compounds on the reference map, across all species]
Pyruvate; 2-Oxoglutarate; UDP-glucose; D-Glucose 1-phosphate; Glycerone phosphate; Glycerol; UDP-glucuronate; D-Xylose; D-Glucuronate; D-Ribulose 5-phosphate; 2-Dehydro-3-deoxy-D-gluconate; D-Arabinose; D-Xylulose 5-phosphate; L-Arabinose; Glycolaldehyde; D-Ribulose; D-Xylulose; L-Xylulose; D-Galacturonate; Xylitol; 2,5-Dioxopentanoate; Pectate; Ribitol; D-Lyxose; D-Xylonate; L-Ribulose; D-Mannonate; L-Arabitol; D-Tagaturonate; 3-Dehydro-L-gulonate; Pectin; CDP-ribitol; L-Gulonate; D-Altronate; D-Fructuronate; D-Ribitol 5-phosphate; L-Ribulose 5-phosphate; L-Lyxose; D-Arabitol; D-Xylonolactone; Digalacturonate; L-Glyceraldehyde; D-Xylono-1,4-lactone; beta-D-Glucuronoside; L-Xylulose 5-phosphate; 2-Dehydro-3-deoxy-D-xylonate; 5-Dehydro-4-deoxy-D-glucuronate; (4S)-4,6-Dihydroxy-2,5-dioxohexanoate; (4R,5S)-4,5,6-Trihydroxy-2,3-dioxohexanoate; D-Glucuronate 1-phosphate; L-Xylonate; L-Lyxonate; 4-(4-Deoxy-alpha-D-gluc-4-enuronosyl)-D-galacturonate; L-Xylulose 1-phosphate; 3-Dehydro-L-gulonate 6-phosphate; L-Galactonate; 2-Dehydro-3-deoxy-L-galactonate; D-Ribulose 1-phosphate; 4-Deoxy-L-threo-hex-4-enopyranuronate

[Related pathways]
* Glycolysis / Gluconeogenesis; Citrate cycle (TCA cycle); Pentose phosphate pathway; Galactose metabolism; Ascorbate and aldarate metabolism; Starch and sucrose metabolism; Amino sugar and nucleotide sugar metabolism; Glycerolipid metabolism; Inositol phosphate metabolism; Riboflavin metabolism
